Pathway: Exopolysaccharide biosynthesis - Jeotgalibaca ciconiae
KEGG pathway jeh00543
Organism: Jeotgalibaca ciconiae (Prokaryotes > Bacteria > Bacilli > Jeotgalibaca)
Genes are placed on KEGG's reference pathway by orthology. The organism may not use every step.
Class: Metabolism > Glycan biosynthesis and metabolism

Extracellular polysaccharides or exopolysaccharides (EPS) are diverse macromolecules synthesized by microorganisms and secreted into the surrounding environment. Major parts of biofilms for bacterial communities are formed by exopolysaccharides, such as colonic acid, alginate, Psl polysaccharide, poly-N-acetyl-glucosamine and vibrio polysaccharide. Other examples of EPSs include amylovoran and stewartan in plant-pathogenic bacteria, as well as industrially used xanthan.

Genes:
* EJN90_07995: undecaprenyl/decaprenyl-phosphate alpha-N-acetylglucosaminyl 1-phosphate transferase [K02851; EC 2.7.8.33, 2.7.8.35]
* cysE (EJN90_02480): serine O-acetyltransferase [K00640; EC 2.3.1.30]
